Pathway: Folate biosynthesis - Snodgrassella alvi
KEGG pathway salv00790
Organism: Snodgrassella alvi (Prokaryotes > Bacteria > Betaproteobacteria > Snodgrassella)
Derived from the reference map by orthology, which does not show that the pathway is active here.
Class: Metabolism > Metabolism of cofactors and vitamins

Tetrahydrofolate biosynthesis, GTP => THF (module M00126, complete in this genome)
Step 1: GTP => Formamidopyrimidine nucleoside triphosphate. GTP + H2O <=> Formamidopyrimidine nucleoside triphosphate (R00428, EC 3.5.4.16). Catalysed by GTP cyclohydrolase IB: SALWKB2_0352.
Step 2: Formamidopyrimidine nucleoside triphosphate => 2,5-Diaminopyrimidine nucleoside triphosphate. Formamidopyrimidine nucleoside triphosphate + H2O <=> 2,5-Diaminopyrimidine nucleoside triphosphate + Formate (R05046, EC 3.5.4.16). Catalysed by GTP cyclohydrolase IB: SALWKB2_0352.
Step 3: 2,5-Diaminopyrimidine nucleoside triphosphate <=> 2,5-Diamino-6-(5'-triphosphoryl-3',4'-trihydroxy-2'-oxopentyl)-amino-4-oxopyrimidine (R05048, EC 3.5.4.16). Catalysed by GTP cyclohydrolase IB: SALWKB2_0352.
Step 4: 2,5-Diamino-6-(5'-triphosphoryl-3',4'-trihydroxy-2'-oxopentyl)-amino-4-oxopyrimidine => 7,8-Dihydroneopterin 3'-triphosphate. 7,8-Dihydroneopterin 3'-triphosphate + H2O <=> 2,5-Diamino-6-(5'-triphosphoryl-3',4'-trihydroxy-2'-oxopentyl)-amino-4-oxopyrimidine (R04639, EC 3.5.4.16). Catalysed by GTP cyclohydrolase IB: SALWKB2_0352.
Step 5: 7,8-Dihydroneopterin 3'-triphosphate => Dihydroneopterin phosphate. 7,8-Dihydroneopterin 3'-triphosphate + H2O <=> Dihydroneopterin phosphate + Diphosphate (R04638, EC 3.6.1.67). Catalysed by dihydroneopterin triphosphate diphosphatase: SALWKB2_0811.
Step 6: Dihydroneopterin phosphate => 7,8-Dihydroneopterin. Reaction R04621. No gene is listed for this step.
Step 7: 7,8-Dihydroneopterin => 6-(Hydroxymethyl)-7,8-dihydropterin. 7,8-Dihydroneopterin <=> Glycolaldehyde + 6-(Hydroxymethyl)-7,8-dihydropterin (R03504, EC 4.1.2.25). Catalysed by 7,8-dihydroneopterin aldolase/epimerase/oxygenase: SALWKB2_1636.
Step 8: 6-(Hydroxymethyl)-7,8-dihydropterin => 6-Hydroxymethyl-7,8-dihydropterin diphosphate. ATP + 6-(Hydroxymethyl)-7,8-dihydropterin <=> AMP + 6-Hydroxymethyl-7,8-dihydropterin diphosphate (R03503, EC 2.7.6.3). Catalysed by 2-amino-4-hydroxy-6-hydroxymethyldihydropteridine diphosphokinase: SALWKB2_0736.
Step 9: From the product of step 7: 6-(Hydroxymethyl)-7,8-dihydropterin => Dihydropteroate. 6-(Hydroxymethyl)-7,8-dihydropterin + 4-Aminobenzoate <=> Dihydropteroate + H2O (R03066, EC 2.5.1.15). Catalysed by dihydropteroate synthase: SALWKB2_1640.
Step 10: From the product of step 8: 6-Hydroxymethyl-7,8-dihydropterin diphosphate => Dihydropteroate. 6-Hydroxymethyl-7,8-dihydropterin diphosphate + 4-Aminobenzoate <=> Diphosphate + Dihydropteroate (R03067, EC 2.5.1.15). Catalysed by dihydropteroate synthase: SALWKB2_1640.
Step 11: Dihydropteroate => Dihydrofolate. ATP + Dihydropteroate + L-Glutamate <=> ADP + Orthophosphate + Dihydrofolate (R02237, EC 6.3.2.12, 6.3.2.17). Catalysed by dihydrofolate synthase / folylpolyglutamate synthase: SALWKB2_1565.
Step 12: Dihydrofolate <=> Tetrahydrofolate. Tetrahydrofolate + NAD+ <=> Dihydrofolate + NADH + H+ (R00936, EC 1.5.1.3). Catalysed by dihydrofolate reductase: SALWKB2_1210. Alternatively: Tetrahydrofolate + NADP+ <=> Dihydrofolate + NADPH + H+ (R00939, EC 1.5.1.3). Catalysed by dihydrofolate reductase: SALWKB2_1210.

PreQ1 biosynthesis, GTP => 7-Aminomethyl-7-deazaguanine (module M00988, complete in this genome)
Step 1: GTP => Formamidopyrimidine nucleoside triphosphate. Reaction R00428 (SALWKB2_0352), as in step 1 of module M00126.
Step 2: Formamidopyrimidine nucleoside triphosphate => 2,5-Diaminopyrimidine nucleoside triphosphate. Reaction R05046 (SALWKB2_0352), as in step 2 of module M00126.
Step 3: 2,5-Diaminopyrimidine nucleoside triphosphate => 2,5-Diamino-6-(5'-triphosphoryl-3',4'-trihydroxy-2'-oxopentyl)-amino-4-oxopyrimidine. Reaction R05048 (SALWKB2_0352), as in step 3 of module M00126.
Step 4: 2,5-Diamino-6-(5'-triphosphoryl-3',4'-trihydroxy-2'-oxopentyl)-amino-4-oxopyrimidine => 7,8-Dihydroneopterin 3'-triphosphate. Reaction R04639 (SALWKB2_0352), as in step 4 of module M00126.
Step 5: 7,8-Dihydroneopterin 3'-triphosphate => 6-Carboxy-5,6,7,8-tetrahydropterin. 7,8-Dihydroneopterin 3'-triphosphate + H2O <=> 6-Carboxy-5,6,7,8-tetrahydropterin + Acetaldehyde + Triphosphate (R09959, EC 4.1.2.50). Catalysed by 6-pyruvoyltetrahydropterin/6-carboxytetrahydropterin synthase: SALWKB2_0578.
Step 6: 6-Carboxy-5,6,7,8-tetrahydropterin => 7-Carboxy-7-carbaguanine. 6-Carboxy-5,6,7,8-tetrahydropterin <=> 7-Carboxy-7-carbaguanine + Ammonia (R10002, EC 4.3.99.3). Catalysed by 7-carboxy-7-deazaguanine synthase: SALWKB2_0577.
Step 7: 7-Carboxy-7-carbaguanine => 7-Cyano-7-carbaguanine. 2 ATP + Ammonia + 7-Carboxy-7-carbaguanine <=> 2 AMP + 2 Diphosphate + 7-Cyano-7-carbaguanine (R09978, EC 6.3.4.20). Catalysed by 7-cyano-7-deazaguanine synthase: SALWKB2_0407.
Step 8: 7-Cyano-7-carbaguanine => 7-Aminomethyl-7-carbaguanine. 7-Aminomethyl-7-carbaguanine + 2 NADP+ <=> 7-Cyano-7-carbaguanine + 2 NADPH + 2 H+ (R07605, EC 1.7.1.13). Catalysed by 7-cyano-7-deazaguanine reductase: SALWKB2_0026.

Molybdenum cofactor biosynthesis, GTP => molybdenum cofactor (module M00880, complete in this genome)
Step 1: GTP => (8S)-3',8-Cyclo-7,8-dihydroguanosine 5'-triphosphate. GTP + S-Adenosyl-L-methionine + Reduced acceptor <=> (8S)-3',8-Cyclo-7,8-dihydroguanosine 5'-triphosphate + 5'-Deoxyadenosine + L-Methionine + Acceptor (R09394, EC 4.1.99.22). Catalysed by GTP 3',8-cyclase: SALWKB2_0633.
Step 2: (8S)-3',8-Cyclo-7,8-dihydroguanosine 5'-triphosphate => Precursor Z. (8S)-3',8-Cyclo-7,8-dihydroguanosine 5'-triphosphate + H2O <=> Precursor Z + Diphosphate (R11372, EC 4.6.1.17). Catalysed by cyclic pyranopterin monophosphate synthase: SALWKB2_1605.
Step 3: Precursor Z => Molybdopterin. Precursor Z + 2 Thiocarboxy-[sulfur-carrier protein] <=> Molybdopterin + 2 Sulfur-carrier protein (R09395, EC 2.8.1.12). Catalysed by molybdopterin synthase catalytic subunit: SALWKB2_0630.
Step 4: Molybdopterin => Adenylated molybdopterin. ATP + Molybdopterin <=> Diphosphate + Adenylated molybdopterin (R09726, EC 2.7.7.75). Catalysed by molybdopterin adenylyltransferase: SALWKB2_1606.
Step 5: Adenylated molybdopterin => Molybdoenzyme molybdenum cofactor. Adenylated molybdopterin + Molybdate <=> Molybdoenzyme molybdenum cofactor + AMP + H2O (R09735, EC 2.10.1.1). Catalysed by molybdopterin molybdotransferase: SALWKB2_0628.

Further reactions
* GTP => 2,5-Diamino-6-(5-phospho-D-ribosylamino)pyrimidin-4(3H)-one. GTP + 4 H2O <=> Formate + 2,5-Diamino-6-(5-phospho-D-ribosylamino)pyrimidin-4(3H)-one + 2 Orthophosphate (R00425, EC 3.5.4.25). Catalysed by GTP cyclohydrolase II: SALWKB2_1308; 3,4-dihydroxy 2-butanone 4-phosphate synthase / GTP cyclohydrolase II: SALWKB2_0771.
* 7,8-Dihydroneopterin 3'-triphosphate => 6-Pyruvoyltetrahydropterin. 7,8-Dihydroneopterin 3'-triphosphate <=> 6-Pyruvoyltetrahydropterin + Triphosphate (R04286, EC 4.2.3.12). Catalysed by 6-pyruvoyltetrahydropterin/6-carboxytetrahydropterin synthase: SALWKB2_0578.
* 7,8-Dihydroneopterin => 7,8-Dihydroxanthopterin. 7,8-Dihydroneopterin + Oxygen <=> 7,8-Dihydroxanthopterin + Formate + Glycolaldehyde (R11037, EC 1.13.11.81). Catalysed by 7,8-dihydroneopterin aldolase/epimerase/oxygenase: SALWKB2_1636.
* 7,8-Dihydroneopterin <=> 7,8-Dihydromonapterin (R11073, EC 5.1.99.8). Catalysed by 7,8-dihydroneopterin aldolase/epimerase/oxygenase: SALWKB2_1636.
* Dihydrofolate <=> Folate. Dihydrofolate + NAD+ <=> Folate + NADH + H+ (R02235, EC 1.5.1.3). Catalysed by dihydrofolate reductase: SALWKB2_1210.
* Folate => Tetrahydrofolate. Tetrahydrofolate + 2 NAD+ <=> Folate + 2 NADH + 2 H+ (R00937, EC 1.5.1.3). Catalysed by dihydrofolate reductase: SALWKB2_1210.
* Tetrahydrofolate <=> THF-L-glutamate. ATP + Tetrahydrofolate + L-Glutamate <=> ADP + Orthophosphate + THF-L-glutamate (R00942, EC 6.3.2.17). Catalysed by dihydrofolate synthase / folylpolyglutamate synthase: SALWKB2_1565.
* Folate => Tetrahydrofolate. Tetrahydrofolate + 2 NADP+ <=> Folate + 2 NADPH + 2 H+ (R00940, EC 1.5.1.3). Catalysed by dihydrofolate reductase: SALWKB2_1210.
* Dihydrofolate <=> Folate. Dihydrofolate + NADP+ <=> Folate + NADPH + H+ (R02236, EC 1.5.1.3). Catalysed by dihydrofolate reductase: SALWKB2_1210.
* 7,8-Dihydrobiopterin => Tetrahydrobiopterin. Tetrahydrobiopterin + NADP+ <=> 7,8-Dihydrobiopterin + NADPH + H+ (R11765, EC 1.5.1.3). Catalysed by dihydrofolate reductase: SALWKB2_1210.
* Molybdoenzyme molybdenum cofactor => Guanylyl molybdenum cofactor. Molybdoenzyme molybdenum cofactor + GTP <=> Guanylyl molybdenum cofactor + Diphosphate (R11581, EC 2.7.7.77). Catalysed by molybdenum cofactor guanylyltransferase: SALWKB2_0629.
* THF-polyglutamate <=> THF-polyglutamate. ATP + THF-polyglutamate(n) + L-Glutamate <=> ADP + Orthophosphate + THF-polyglutamate(n+1) (R04241, EC 6.3.2.17). Catalysed by dihydrofolate synthase / folylpolyglutamate synthase: SALWKB2_1565.

Compounds on the reference map, across all species
GTP; Tetrahydrofolate; 5-Phospho-alpha-D-ribose 1-diphosphate; 4-Hydroxybenzoate; Chorismate; Glycolaldehyde; Dihydrobiopterin; Tetrahydrobiopterin; Dihydrofolate; Folate; 4-Aminobenzoate; Sepiapterin; Dihydropteroate; 5,6,7,8-Tetrahydromethanopterin; 6-(Hydroxymethyl)-7,8-dihydropterin; 2,5-Diamino-6-(5-phospho-D-ribosylamino)pyrimidin-4(3H)-one; Pyrimidodiazepine; 7,8-Dihydrobiopterin; THF-polyglutamate; 6-Pyruvoyltetrahydropterin; 6-Lactoyl-5,6,7,8-tetrahydropterin; 6-Hydroxymethyl-7,8-dihydropterin diphosphate; 7,8-Dihydroneopterin; 7,8-Dihydroneopterin 3'-triphosphate; Formamidopyrimidine nucleoside triphosphate; 2,5-Diaminopyrimidine nucleoside triphosphate; Molybdopterin; Dihydroneopterin phosphate; Neopterin; 7,8-Dihydromethanopterin; 2,5-Diamino-6-(5'-triphosphoryl-3',4'-trihydroxy-2'-oxopentyl)-amino-4-oxopyrimidine; Biopterin; THF-L-glutamate; 4-Amino-4-deoxychorismate; 4a-Hydroxytetrahydrobiopterin; 7-Cyano-7-carbaguanine; 7-Aminomethyl-7-carbaguanine; Molybdoenzyme molybdenum cofactor; Precursor Z; Tetrahydrosarcinapterin; Adenylated molybdopterin; Guanylyl molybdenum cofactor; 6-Carboxy-5,6,7,8-tetrahydropterin; 7-Carboxy-7-carbaguanine; L-threo-Tetrahydrobiopterin; 4-(beta-D-Ribofuranosyl)aniline 5'-phosphate; N-[(7,8-Dihydropterin-6-yl)methyl]-4-(beta-D-ribofuranosyl)aniline 5'-phosphate; 7,8-Dihydroneopterin 2'-phosphate; 7,8-Dihydroneopterin 2',3'-cyclic phosphate; 5,6,7,8-Tetrahydromonapterin; 7,8-Dihydromonapterin; 7,8-Dihydroxanthopterin; 7,8-Dihydromonapterin 3'-triphosphate; 4-(beta-D-Ribofuranosyl)phenol 5'-phosphate; (8S)-3',8-Cyclo-7,8-dihydroguanosine 5'-triphosphate; Cytidylyl molybdenum cofactor; Thio-molybdenum cofactor; 6-(1'-Hydroxy-2'-oxopropyl)-tetrahydropterin

Modules complete in this genome
* Tetrahydrofolate biosynthesis, GTP => THF (M00126)
* Molybdenum cofactor biosynthesis, GTP => molybdenum cofactor (M00880)
* PreQ1 biosynthesis, GTP => 7-Aminomethyl-7-deazaguanine (M00988)

Related pathways
* Purine metabolism; Benzoate degradation; Phenylalanine, tyrosine and tryptophan biosynthesis; One carbon pool by folate; Methane metabolism
